Organism: Calderihabitans maritimus. Proteins placed by automatic annotation (unreviewed entries).

Member: molybdopterin molybdotransferase (EC 2.10.1.1). Genes: KKC1_11930 (A0A1Z5HR73), KKC1_11920 (A0A1Z5HR75), KKC1_13420 (A0A1Z5HRM2), KKC1_13410 (A0A1Z5HRM9)
  adenylyl-molybdopterin + molybdate = Mo-molybdopterin + AMP + H(+) [RHEA:35047]
Member: GTP 3',8-cyclase (EC 4.1.99.22). Genes: moaA (KKC1_11860, A0A1Z5HR68)
  GTP + AH2 + S-adenosyl-L-methionine = (8S)-3',8-cyclo-7,8-dihydroguanosine 5'-triphosphate + 5'-deoxyadenosine + L-methionine + A + H(+) [RHEA:49576]
Member: cyclic pyranopterin monophosphate synthase (EC 4.6.1.17). Genes: moaC (KKC1_24960, A0A1Z5HUZ8)
  (8S)-3',8-cyclo-7,8-dihydroguanosine 5'-triphosphate = cyclic pyranopterin phosphate + diphosphate [RHEA:49580]
Other members. Genes: KKC1_24980 (A0A1Z5HVL2)

Pathway: molybdopterin biosynthesis (cofactor biosynthesis) in Calderihabitans maritimus.
